Pyruvate metabolism in Flavobacterium cheniae DSM 22462
Subsystem of AGORA2 Flavobacterium cheniae DSM 22462, a genome-scale metabolic model of Flavobacterium cheniae DSM 22462, version 2.01. It holds 6 reactions and 10 genes.

- Acetyl-CoA + Carboxybiotin-carboxyl-carrier protein → Holocarboxylase (biotin covalent bound to Lys residue of apoC) + Malonyl-CoA in the cytosol. Acetyl-CoA:carbon-dioxide ligase (ADP-forming) (EC 6.4.1.2), encoded by (Flavobacterium_cheniae_DSM_22462__.RAST.CDS.908 or Flavobacterium_cheniae_DSM_22462__.RAST.CDS.2199) and (Flavobacterium_cheniae_DSM_22462__.RAST.CDS.908 or Flavobacterium_cheniae_DSM_22462__.RAST.CDS.2412).
- CO2 + NADH + Succinyl-CoA → 2-Oxoglutarate + CoA + NAD+ in the cytosol. 2-Oxogluterate synthase (EC 1.2.4.2, 1.8.1.4, 2.3.1.61), encoded by Flavobacterium_cheniae_DSM_22462__.RAST.CDS.1355 or Flavobacterium_cheniae_DSM_22462__.RAST.CDS.198 or Flavobacterium_cheniae_DSM_22462__.RAST.CDS.1354.
- butanol + NAD+ ⇌ Butanal + H+ + NADH in the cytosol. alcohol dehydrogenase (butanol) (EC 1.1.1.-), encoded by Flavobacterium_cheniae_DSM_22462__.RAST.CDS.2163 and unknown gene.
- H2O + (S)-lactaldehyde + NAD+ → 2 H+ + L-lactate + NADH in the cytosol. Lactaldehyde Dehydrogenase (EC 1.2.1.22), encoded by Flavobacterium_cheniae_DSM_22462__.RAST.CDS.1632.
- L-malate + NADP+ → CO2 + NADPH + Pyruvate in the cytosol. Malic Enzyme (NADP) (EC 1.1.1.40), encoded by Flavobacterium_cheniae_DSM_22462__.RAST.CDS.1208.
- Dihydroxyacetone phosphate → methylglyoxal + phosphate in the cytosol. Methylglyoxal Synthase (EC 4.2.3.3), encoded by Flavobacterium_cheniae_DSM_22462__.RAST.CDS.331.